Organism: Acidithiobacillus ferrooxidans. Proteins placed by automatic annotation (unreviewed entries).

Sub-pathway: AMP from IMP
Step 1 of 2: adenylosuccinate synthase (EC 6.3.4.4). Genes: purA (A4H96_12040, A0A179B9F2), purA (DN052_00030, A0A2W1K4V2)
  IMP + L-aspartate + GTP = N(6)-(1,2-dicarboxyethyl)-AMP + GDP + phosphate + 2 H(+) [RHEA:15753]
Step 2 of 2: adenylosuccinate lyase (EC 4.3.2.2). Genes: A4H96_11450 (A0A179BBU9), DN052_08335 (A0A2W1KPS1)
  (2S)-2-[5-amino-1-(5-phospho-beta-D-ribosyl)imidazole-4-carboxamido]succinate = 5-amino-1-(5-phospho-beta-D-ribosyl)imidazole-4-carboxamide + fumarate [RHEA:23920]
  N(6)-(1,2-dicarboxyethyl)-AMP = fumarate + AMP [RHEA:16853]

Pathway: AMP biosynthesis via de novo pathway (purine metabolism) in Acidithiobacillus ferrooxidans.
